Vesicle trafficking > post-Golgi trafficking > clathrin coated vesicle (CCV) machinery > AP-1 trans-Golgi network cargo adaptor complex > medium subunit mu (AP1M)
Musa acuminata, MapMan bin assignment (PLAZA 5.0)

Identifier: 22.3.1.2.3
Parent bin: Vesicle trafficking > post-Golgi trafficking > clathrin coated vesicle (CCV) machinery > AP-1 trans-Golgi network cargo adaptor complex

Genes assigned to this bin (3):
- Ma07_g17860
- Ma02_g08410
- Ma01_g16950
